Mycobactin biosynthesis in Clavibacter lycopersici

Class: Siderophore biosynthesis. Proteins placed by automatic annotation (unreviewed entries).

Other members. Genes: DZG00_11745 (A0A399T3G3)
